Organism: Populus trichocarpa
Source: MapMan bin assignment (PLAZA 5.0)

Genes assigned to this bin (2):
- LOC7461245 (uncharacterized LOC7461245)
- Potri.009G121902

MapMan bin: Photosynthesis > photophosphorylation > ATP synthase complex > assembly > assembly factor (BFA3)
Identifier: 1.1.9.3.3
Parent bin: Photosynthesis > photophosphorylation > ATP synthase complex > assembly
